Organism: Pedionomus torquatus. Proteins placed by automatic annotation (unreviewed entries).

Member: diacylglycerol kinase (ATP) (EC 2.7.1.107). Genes: Dgkh (PEDTOR_R03370, A0A7K6NC52), Dgkq (PEDTOR_R01099, A0A7K6NL34)
  a 1,2-diacyl-sn-glycerol + ATP = a 1,2-diacyl-sn-glycero-3-phosphate + ADP + H(+) [RHEA:10272]
  1,2-di-(9Z-octadecenoyl)-sn-glycerol + ATP = 1,2-di-(9Z-octadecenoyl)-sn-glycero-3-phosphate + ADP + H(+) [RHEA:40327]
Member: diacylglycerol kinase (ATP) (EC 2.7.1.107). Genes: Dgki (PEDTOR_R07629, A0A7K6NFB6)
  a 1,2-diacyl-sn-glycerol + ATP = a 1,2-diacyl-sn-glycero-3-phosphate + ADP + H(+) [RHEA:10272]
  1,2-di-(9Z-octadecenoyl)-sn-glycerol + ATP = 1,2-di-(9Z-octadecenoyl)-sn-glycero-3-phosphate + ADP + H(+) [RHEA:40327]
  1-octadecanoyl-2-(5Z,8Z,11Z,14Z-eicosatetraenoyl)-sn-glycerol + ATP = 1-octadecanoyl-2-(5Z,8Z,11Z,14Z-eicosatetraenoyl)-sn-glycero-3-phosphate + ADP + H(+) [RHEA:40323]
Member: diacylglycerol kinase (ATP) (EC 2.7.1.107). Genes: Dgkb_1 (PEDTOR_R11404, A0A7K6NQE9)
  a 1,2-diacyl-sn-glycerol + ATP = a 1,2-diacyl-sn-glycero-3-phosphate + ADP + H(+) [RHEA:10272]
  1,2-di-(9Z-octadecenoyl)-sn-glycerol + ATP = 1,2-di-(9Z-octadecenoyl)-sn-glycero-3-phosphate + ADP + H(+) [RHEA:40327]
  1-octadecanoyl-2-(5Z,8Z,11Z,14Z-eicosatetraenoyl)-sn-glycerol + ATP = 1-octadecanoyl-2-(5Z,8Z,11Z,14Z-eicosatetraenoyl)-sn-glycero-3-phosphate + ADP + H(+) [RHEA:40323]
  1,2-didecanoyl-sn-glycerol + ATP = 1,2-didecanoyl-sn-glycero-3-phosphate + ADP + H(+) [RHEA:43428]
Member: diacylglycerol kinase (ATP) (EC 2.7.1.107). Genes: Dgke (PEDTOR_R01251, A0A7K6NTC6)
  a 1,2-diacyl-sn-glycerol + ATP = a 1,2-diacyl-sn-glycero-3-phosphate + ADP + H(+) [RHEA:10272]
  1,2-di-(9Z-octadecenoyl)-sn-glycerol + ATP = 1,2-di-(9Z-octadecenoyl)-sn-glycero-3-phosphate + ADP + H(+) [RHEA:40327]
  1-octadecanoyl-2-(9Z,12Z)-octadecadienoyl-sn-glycerol + ATP = 1-octadecanoyl-2-(9Z,12Z-octadecadienoyl)-sn-glycero-3-phosphate + ADP + H(+) [RHEA:40339]
  1-hexadecanoyl-2-(5Z,8Z,11Z,14Z-eicosatetraenoyl)-sn-glycerol + ATP = 1-hexadecanoyl-2-(5Z,8Z,11Z,14Z-eicosatetraenoyl)-sn-glycero-3-phosphate + ADP + H(+) [RHEA:40335]
  1,2-di-(5Z,8Z,11Z,14Z)-eicosatetraenoyl-sn-glycerol + ATP = 1,2-di-(5Z,8Z,11Z,14Z)-eicosatetraenoyl-sn-glycero-3-phosphate + ADP + H(+) [RHEA:40351]
  1-eicosanoyl-2-(5Z,8Z,11Z,14Z)-eicosatetraenoyl-sn-glycerol + ATP = 1-eicosanoyl-2-(5Z,8Z,11Z,14Z)-eicosatetraenoyl-sn-glycero-3-phosphate + ADP + H(+) [RHEA:40331]
  1,2-di-(9Z,12Z-octadecadienoyl)-sn-glycerol + ATP = 1,2-di-(9Z,12Z-octadecadienoyl)-sn-glycero-3-phosphate + ADP + H(+) [RHEA:40355]
Member: diacylglycerol kinase (ATP) (EC 2.7.1.107). Genes: Dgkd (PEDTOR_R13024, A0A7K6NZX3)
  1,2-di-(9Z-octadecenoyl)-sn-glycerol + ATP = 1,2-di-(9Z-octadecenoyl)-sn-glycero-3-phosphate + ADP + H(+) [RHEA:40327]
  a 1,2-diacyl-sn-glycerol + ATP = a 1,2-diacyl-sn-glycero-3-phosphate + ADP + H(+) [RHEA:10272]
Member: diacylglycerol kinase (ATP) (EC 2.7.1.107); acylglycerol kinase (EC 2.7.1.94); ceramide kinase (EC 2.7.1.138). Genes: Agk (PEDTOR_R10397, A0A7K6NHJ2)
  1,2-di-(9Z-octadecenoyl)-sn-glycerol + ATP = 1,2-di-(9Z-octadecenoyl)-sn-glycero-3-phosphate + ADP + H(+) [RHEA:40327]
  a 1,2-diacyl-sn-glycerol + ATP = a 1,2-diacyl-sn-glycero-3-phosphate + ADP + H(+) [RHEA:10272]
  a monoacylglycerol + ATP = a monoacyl-sn-glycero-3-phosphate + ADP + H(+) [RHEA:19293]
  a 1-acyl-sn-glycerol + ATP = a 1-acyl-sn-glycero-3-phosphate + ADP + H(+) [RHEA:33747]
  1-(5Z,8Z,11Z,14Z-eicosatetraenoyl)-sn-glycerol + ATP = 1-(5Z,8Z,11Z,14Z-eicosatetraenoyl)-sn-glycero-3-phosphate + ADP + H(+) [RHEA:43328]
  an N-acylsphing-4-enine + ATP = an N-acylsphing-4-enine 1-phosphate + ADP + H(+) [RHEA:17929]
  1-(9Z-octadecenoyl)-sn-glycerol + ATP = 1-(9Z-octadecenoyl)-sn-glycero-3-phosphate + ADP + H(+) [RHEA:41079]
  1-hexadecanoyl-sn-glycerol + ATP = 1-hexadecanoyl-sn-glycero-3-phosphate + ADP + H(+) [RHEA:43308]
  N-(hexanoyl)sphing-4-enine + ATP = N-hexanoylsphing-4-enine 1-phosphate + ADP + H(+) [RHEA:43312]
  2-(5Z,8Z,11Z,14Z-eicosatetraenoyl)-glycerol + ATP = 2-(5Z,8Z,11Z,14Z-eicosatetraenoyl)-sn-glycero-3-phosphate + ADP + H(+) [RHEA:43316]
  a 2-acylglycerol + ATP = a 2-acyl-sn-glycerol 3-phosphate + ADP + H(+) [RHEA:39847]
Member: diacylglycerol kinase (ATP) (EC 2.7.1.107). Genes: Dgkb_0 (PEDTOR_R02555, A0A7K6NKW6)
  1,2-di-(9Z-octadecenoyl)-sn-glycerol + ATP = 1,2-di-(9Z-octadecenoyl)-sn-glycero-3-phosphate + ADP + H(+) [RHEA:40327]
  a 1,2-diacyl-sn-glycerol + ATP = a 1,2-diacyl-sn-glycero-3-phosphate + ADP + H(+) [RHEA:10272]
  1-octadecanoyl-2-(5Z,8Z,11Z,14Z-eicosatetraenoyl)-sn-glycerol + ATP = 1-octadecanoyl-2-(5Z,8Z,11Z,14Z-eicosatetraenoyl)-sn-glycero-3-phosphate + ADP + H(+) [RHEA:40323]
  1,2-didecanoyl-sn-glycerol + ATP = 1,2-didecanoyl-sn-glycero-3-phosphate + ADP + H(+) [RHEA:43428]
Member: diacylglycerol kinase (ATP) (EC 2.7.1.107); alkylglycerol kinase (EC 2.7.1.93). Genes: Dgkz (PEDTOR_R11846, A0A7K6NJC4)
  1,2-di-(9Z-octadecenoyl)-sn-glycerol + ATP = 1,2-di-(9Z-octadecenoyl)-sn-glycero-3-phosphate + ADP + H(+) [RHEA:40327]
  a 1,2-diacyl-sn-glycerol + ATP = a 1,2-diacyl-sn-glycero-3-phosphate + ADP + H(+) [RHEA:10272]
  1-octadecanoyl-2-(5Z,8Z,11Z,14Z-eicosatetraenoyl)-sn-glycerol + ATP = 1-octadecanoyl-2-(5Z,8Z,11Z,14Z-eicosatetraenoyl)-sn-glycero-3-phosphate + ADP + H(+) [RHEA:40323]
  1,2-didecanoyl-sn-glycerol + ATP = 1,2-didecanoyl-sn-glycero-3-phosphate + ADP + H(+) [RHEA:43428]
  1-O-alkyl-2-acyl-sn-glycerol + ATP = 1-O-alkyl-2-acyl-sn-glycero-3-phosphate + ADP + H(+) [RHEA:44072]
  a 1-O-alkyl-sn-glycerol + ATP = a 1-O-alkyl-sn-glycero-3-phosphate + ADP + H(+) [RHEA:16937]
  1-O-hexadecyl-sn-glycerol + ATP = 1-O-hexadecyl-sn-glycero-3-phosphate + ADP + H(+) [RHEA:41672]
  1-O-hexadecyl-2-acetyl-sn-glycerol + ATP = 1-O-hexadecyl-2-acetyl-sn-glycero-3-phosphate + ADP + H(+) [RHEA:41676]
  1-O-hexadecyl-2-(9Z-octadecenoyl)-sn-glycerol + ATP = 1-O-hexadecyl-2-(9Z-octadecenoyl)-sn-glycero-3-phosphate + ADP + H(+) [RHEA:40407]
  1-O-hexadecyl-2-(5Z,8Z,11Z,14Z-eicosatetraenoyl)-sn-glycerol + ATP = 1-O-hexadecyl-2-(5Z,8Z,11Z,14Z-eicosatetraenoyl)-sn-glycero-3-phosphate + ADP + H(+) [RHEA:40403]
  1-hexadecanoyl-2-(9Z-octadecenoyl)-sn-glycerol + ATP = 1-hexadecanoyl-2-(9Z-octadecenoyl)-sn-glycero-3-phosphate + ADP + H(+) [RHEA:43416]
  1-hexadecanoyl-2-(5Z,8Z,11Z,14Z-eicosatetraenoyl)-sn-glycerol + ATP = 1-hexadecanoyl-2-(5Z,8Z,11Z,14Z-eicosatetraenoyl)-sn-glycero-3-phosphate + ADP + H(+) [RHEA:40335]
  1,2-di-(5Z,8Z,11Z,14Z)-eicosatetraenoyl-sn-glycerol + ATP = 1,2-di-(5Z,8Z,11Z,14Z)-eicosatetraenoyl-sn-glycero-3-phosphate + ADP + H(+) [RHEA:40351]
  1-eicosanoyl-2-(5Z,8Z,11Z,14Z)-eicosatetraenoyl-sn-glycerol + ATP = 1-eicosanoyl-2-(5Z,8Z,11Z,14Z)-eicosatetraenoyl-sn-glycero-3-phosphate + ADP + H(+) [RHEA:40331]
  1-octadecanoyl-2-(4Z,7Z,10Z,13Z,16Z,19Z-docosahexaenoyl)-sn-glycerol + ATP = 1-octadecanoyl-2-(4Z,7Z,10Z,13Z,16Z,19Z-docosahexaenoyl)-sn-glycero-3-phosphate + ADP + H(+) [RHEA:40359]
  1,2-ditetradecanoyl-sn-glycerol + ATP = 1,2-ditetradecanoyl-sn-glycero-3-phosphate + ADP + H(+) [RHEA:43444]
  1-octadecanoyl-2-(9Z-octadecenoyl)-sn-glycerol + ATP = 1-octadecanoyl-2-(9Z-octadecenoyl)-sn-glycero-3-phosphate + ADP + H(+) [RHEA:43424]
  1-(9Z-octadecenoyl)-2-hexadecanoyl-sn-glycerol + ATP = 1-(9Z)-octadecenoyl-2-hexadecanoyl-sn-glycero-3-phosphate + ADP + H(+) [RHEA:43420]

Pathway: glycerolipid metabolism (lipid metabolism) in Pedionomus torquatus.
